Lipid metabolism > lipid degradation > fatty acid degradation
Sequoiadendron giganteum, MapMan bin assignment (PLAZA 5.0)

Identifier: 5.7.3
Parent bin: Lipid metabolism > lipid degradation
Child terms with annotated genes: Lipid metabolism > lipid degradation > fatty acid degradation > peroxisomal long-chain acyl-CoA synthetase (LACS6/7) (1); Lipid metabolism > lipid degradation > fatty acid degradation > core beta-oxidation (12); Lipid metabolism > lipid degradation > fatty acid degradation > alternative beta-oxidation (2); Lipid metabolism > lipid degradation > fatty acid degradation > alpha-oxidation (2); Lipid metabolism > lipid degradation > fatty acid degradation > auxiliary degradation activities (9); Lipid metabolism > lipid degradation > fatty acid degradation > glyoxylate cycle (6)

Lipid metabolism > lipid degradation > fatty acid degradation > peroxisomal long-chain acyl-CoA synthetase (LACS6/7) (1):
SEGI_11883

Lipid metabolism > lipid degradation > fatty acid degradation > core beta-oxidation (12):
SEGI_03618, SEGI_12300, SEGI_14427, SEGI_14828, SEGI_21730, SEGI_23233, SEGI_25110, SEGI_28767, SEGI_29810, SEGI_33260, SEGI_35921, SEGI_40847

Lipid metabolism > lipid degradation > fatty acid degradation > alternative beta-oxidation (2):
SEGI_30643, SEGI_22358

Lipid metabolism > lipid degradation > fatty acid degradation > alpha-oxidation (2):
SEGI_04959 SEGI_37499

Lipid metabolism > lipid degradation > fatty acid degradation > auxiliary degradation activities (9):
SEGI_33057, SEGI_24078, SEGI_40453, SEGI_20874, SEGI_41285, SEGI_30670, SEGI_39345, SEGI_15140, SEGI_23101

Lipid metabolism > lipid degradation > fatty acid degradation > glyoxylate cycle (6):
SEGI_12486 SEGI_19605 SEGI_19890 SEGI_22707 SEGI_27575 SEGI_38787
